# Cyanoamino acid metabolism - Phyllobacterium zundukense
KEGG pathway pht00460
Organism: Phyllobacterium zundukense (Prokaryotes > Bacteria > Alphaproteobacteria > Phyllobacterium)
Genes are placed on KEGG's reference pathway by orthology. The organism may not use every step.
Class: Metabolism > Metabolism of other amino acids

Reactions
* 3-Cyano-L-alanine => gamma-Glutamyl-beta-cyanoalanine. 3-Cyano-L-alanine + L-Glutamate <=> gamma-Glutamyl-beta-cyanoalanine + H2O (R03970, EC 2.3.2.2). Catalysed by gamma-glutamyltranspeptidase / glutathione hydrolase: BLM14_26150, BLM14_28310.
* 3-Aminopropiononitrile => gamma-Glutamyl-beta-aminopropiononitrile. 3-Aminopropiononitrile + L-Glutamate <=> gamma-Glutamyl-beta-aminopropiononitrile + H2O (R03971, EC 2.3.2.2). Catalysed by gamma-glutamyltranspeptidase / glutathione hydrolase: BLM14_26150, BLM14_28310.
* Glycine <=> L-Serine. 5,10-Methylenetetrahydrofolate + Glycine + H2O <=> Tetrahydrofolate + L-Serine (R00945, EC 2.1.2.1). Catalysed by glycine hydroxymethyltransferase: glyA (BLM14_10870).
